Pathway: Penicillin and cephalosporin biosynthesis - Microbacterium protaetiae
KEGG pathway mprt00311
Organism: Microbacterium protaetiae (Prokaryotes > Bacteria > Actinomycetota > Microbacterium)
Derived from the reference map by orthology, which does not show that the pathway is active here.
Class: Metabolism > Biosynthesis of other secondary metabolites

Penicillins (Penams) and cephalosporins (cephems) are beta-lactam antibiotics containing 6-aminopenicillanate (6-APA) and 7-aminocephalosporanate (7-ACA) nuclei, respectively. 6-APA and 7-ACA are key intermediates for a variety of semisynthetic penicillin and cephalosporin derivatives. Penicillins are produced only by fungi, while cephalosporins (including cephamycins) are produced by fungi and bacteria. Both antibiotics are synthesized from L-2-aminoadipate, L-cysteine and L-valine through a common pathway. It starts with the condensation of these three amino acids by the non-ribosomal peptide synthetase to form the tripeptide delta-(L-2-aminoadipyl)-L-cysteinyl-D-valine (ACV). The linear ACV tripeptide is then converted to bicyclic isopenicillin N by isopenicillin N synthase, in which the beta-lactam ring is formed. Isopenicillin N is the branch point of penicillin and cephalosporin pathways.

[Reactions]
- Cephalosporin C => Deacetylcephalosporin C. Cephalosporin C + H2O <=> Deacetylcephalosporin C + Acetate (R03062, EC 3.1.1.41). Catalysed by cephalosporin-C deacetylase: ET475_02185, ET475_09490.
- Penicillin => 6-Aminopenicillanate. Penicillin + H2O <=> Carboxylate + 6-Aminopenicillanate (R02170, EC 3.5.1.11). Catalysed by penicillin G amidase: ET475_06975.
- Penicillin => Penicilloic acid. Penicillin + H2O <=> Penicilloic acid (R06363, EC 3.5.2.6). Catalysed by beta-lactamase class A: ET475_04665.

[Compounds on the reference map, across all species]
L-Cysteine; L-Valine; Penicillin; Cephalosporin C; L-2-Aminoadipate; 6-Aminopenicillanate; Deacetylcephalosporin C; (7R)-7-(5-Carboxy-5-oxopentanoyl)aminocephalosporinate; delta-(L-2-Aminoadipyl)-L-cysteinyl-D-valine; Isopenicillin N; Penicillin N; Deacetoxycephalosporin C; Cephamycin C; Penicilloic acid; O-Carbamoyl-deacetylcephalosporin C; 7a-Hydroxy-O-carbamoyl-deacetylcephalosporin C; 7-Aminocephalosporanic acid; (7R)-7-(4-Carboxybutanamido)cephalosporanate

[Related pathways]
- Lysine degradation
